G protein signaling
Pan troglodytes pathway, WikiPathways WP35
This pathway was inferred from Homo sapiens pathway WP35.gpml (WP35_r139801) with a 94.0% conversion rate.
Classified as: G protein mediated signaling pathway via Galphas family; G protein mediated signaling pathway via Galphai family; G protein mediated signaling pathway; G protein mediated signaling pathway via Galphaq family; G protein mediated signaling pathway via Galpha12/Galpha13 family

G proteins, short for guanine nucleotide-binding proteins, are a family of proteins involved in second messenger cascades.
G proteins are so called because they function as "molecular switches". They alternate from 'inactive' guanosine diphosphate (GDP) to 'active' guanosine triphosphate (GTP), which is a binding state, and which proceeds to regulate downstream cell processes.

Source: Wikipedia

Proteins on this pathway have targeted assays available via the CPTAC Assay Portal

Interactions:
- (GNAS, GNAL) -> (ADCY3, ADCY5, ADCY4, ADCY6, ADCY2, ADCY9, ADCY1, ADCY8, ADCY7)
- (ADCY3, ADCY5, ADCY4, ADCY6, ADCY2, ADCY9, ADCY1, ADCY8, ADCY7) -> cAMP
- cAMP -> (PRKAR2B, PRKAR1B, PRKAR1A, PRKACB, PRKAR2A, PRKACA, PRKACG)
- (PRKAR2B, PRKAR1B, PRKAR1A, PRKACB, PRKAR2A, PRKACA, PRKACG) -> Transcription (dashed line)
- (GNAO1, GNAZ, GNAI1, GNAI3, GNAI2) -| (ADCY3, ADCY5, ADCY4, ADCY6, ADCY2, ADCY9, ADCY1, ADCY8, ADCY7)
- (GNAO1, GNAZ, GNAI1, GNAI3, GNAI2) -> KCNJ3
- (GNAQ, GNA14, GNA11, GNA15) -> PLCB3
- PLCB3 -> DAG (dashed line)
- PLCB3 -> IP3
- PLCB3 -> (RRAS, NRAS, HRAS, KRAS) (dashed line)
- DAG -> (PRKCD, PRKCB, PRKCH, PRKD1, PRKD3, PRKCQ, PRKCE, PRKCG, PRKCA, PRKCI, PRKCZ)
- (PRKCD, PRKCB, PRKCH, PRKD1, PRKD3, PRKCQ, PRKCE, PRKCG, PRKCA, PRKCI, PRKCZ) -> Cell response (dashed line)
- IP3 -> ITPR1
- ITPR1 -> Ca²⁺
- Ca²⁺ -> (PRKCD, PRKCB, PRKCH, PRKD1, PRKD3, PRKCQ, PRKCE, PRKCG, PRKCA, PRKCI, PRKCZ)
- Ca²⁺ -> (PPP3CC, PPP3CA)
- Ca²⁺ -> CALM1 (CALM3)
- (PPP3CC, PPP3CA) -> Transcription (dashed line)
- CALM1 (CALM3) -> Cell response (dashed line)
- (GNA13, GNA12) -> ARHGEF1
- ARHGEF1 -> RHOA
- RHOA -> SLC9A1 (dashed line)
- SLC9A1 -> Cytoskeletal changes (dashed line)
- cAMP phosphodiesterases -| cAMP

Also drawn, without a connecting line: (PDE7B, PDE4A, PDE1B, PDE4D, PDE8B, PDE1A, PDE1C, PDE8A, PDE4C, PDE4B, PDE7A); (GNB3, GNB2, GNB5, GNB1); (GNG10, GNG12, GNG11, GNG13, GNGT1, GNGT2, GNG8, GNG7, GNG5, GNG3, GNG4); (AKAP8, AKAP1, AKAP5, AKAP7, AKAP3, AKAP6, AKAP13, AKAP12, AKAP4, AKAP11, AKAP2, AKAP10, AKAP9)

Genes and proteins (91): PRKAR2B, GNG10, PDE7B, ADCY3, ADCY5, GNG12, GNG11, AKAP8, PPP3CC, AKAP1, PRKAR1B, GNAS, PRKCD, GNB3, PDE4A, PDE1B, GNAQ, GNAO1, PDE4D, PRKCB, RRAS, GNA14, AKAP5, GNAZ, ADCY4, PDE8B, NRAS, GNG13, GNGT1, GNB2, PRKAR1A, GNA11, PRKCH, PPP3CA, GNAI1, CALM3, PRKACB, PRKAR2A, GNB5, KCNJ3, PLCB3, AKAP7, GNA13, ADCY6, AKAP3, PDE1A, PDE1C, ADCY2, GNAL, PRKD1, PRKD3, ADCY9, AKAP6, ADCY1, AKAP13, GNA15, PDE8A, AKAP12, RHOA, AKAP4, GNAI3, AKAP11, GNGT2, PRKCQ, PDE4C, GNG8, PRKCE, GNG7, PRKCG, GNB1, PRKCA, PRKCI, GNG5, GNG3, HRAS, PRKCZ, ARHGEF1, AKAP10, ADCY8, ADCY7, PRKACA, PDE4B, KRAS, PDE7A, AKAP9, GNG4, GNA12, ITPR1, PRKACG, SLC9A1, GNAI2

Metabolites: IP3, Ca²⁺, DAG, cAMP

Diagram labels: G12/13; G beta; AKAPs; G gamma; Adenylate cyclases; Protein kinase C; Phosphatase 2B; Protein kinase A
References:
- Neves SR et al. (2002) G protein pathways. Science. PMID 12040175
- Stryer L et al. (1986) G proteins: a family of signal transducers. Annu Rev Cell Biol. PMID 3103658